Organism: Oryza sativa Japonica Group
Source: MapMan bin assignment (MapMan store resource 541)

Genes assigned to this bin (1):
- LOC_Os10g06610

MapMan bin: Protein translocation > nucleus > nuclear pore complex (NPC) > inner ring > scaffold nucleoporin (NUP188)
Identifier: 23.5.1.2.2
Parent bin: Protein translocation > nucleus > nuclear pore complex (NPC) > inner ring
